# A0A8I6AE94
Organism: Rattus norvegicus (translated from human by orthology)
Evidence: text mining, prediction, high-throughput screens or automatic expansion of pathway diagrams; not curated as such by hand
Identifier: A0A8I6AE94

Text-mined or predicted regulation:
Transcription factors without a cited paper, each regulates transcription of A0A8I6AE94: A0A8I5ZMQ8 [ENCODE-proximal, PAZAR, DoRothEA confidence D]; E2f4, Egr1, Mitf, Tfap2c [PAZAR, DoRothEA confidence D]; Zfx [ReMap, DoRothEA confidence D]